L-isoleucine degradation I

Organism: Zea mays HP301
Source: MaizeGDB_E2P2_HP301 E2P2 pathway table (computationally predicted pathway/genome database)

Steps:
1. L-isoleucine + 2-oxoglutarate => L-glutamate + (3S)-3-methyl-2-oxopentanoate (EC 2.6.1.42; BRANCHED-CHAINAMINOTRANSFERILEU-RXN)
   enzyme: branched-chain-amino-acid transaminase, encoded by Zm00027ab009890, Zm00027ab017690, Zm00027ab022800, Zm00027ab074380, Zm00027ab409730
2. (3S)-3-methyl-2-oxopentanoate + NAD+ + coenzyme A <=> 2-methylbutanoyl-CoA + NADH + CO2 (EC 1.2.1.25; 2KETO-3METHYLVALERATE-RXN)
   no enzyme is linked to this step in the database
3. 2-methylbutanoyl-CoA + an oxidized electron-transfer flavoprotein + H+ => (E)-2-methylcrotonoyl-CoA + a reduced electron-transfer flavoprotein (EC 1.3.8.5; 2-METHYLACYL-COA-DEHYDROGENASE-RXN)
   no enzyme is linked to this step in the database
4. (E)-2-methylcrotonoyl-CoA + H2O => (2S,3S)-3-hydroxy-2-methylbutanoyl-CoA (EC 4.2.1.17; TIGLYLCOA-HYDROXY-RXN)
   enzyme: enoyl-CoA hydratase, encoded by Zm00027ab022950, Zm00027ab116780, Zm00027ab207230, Zm00027ab242010, Zm00027ab242070, Zm00027ab254040, Zm00027ab254050, Zm00027ab290940, Zm00027ab322950, Zm00027ab345460
5. NAD+ + (2S,3S)-3-hydroxy-2-methylbutanoyl-CoA => H+ + NADH + 2-methylacetoacetyl-CoA (EC 1.1.1.178; 1.1.1.178-RXN)
   no enzyme is linked to this step in the database
6. 2-methylacetoacetyl-CoA + coenzyme A <=> propanoyl-CoA + acetyl-CoA (EC 2.3.1.16; METHYLACETOACETYLCOATHIOL-RXN)
   enzyme: acetyl-CoA C-acyltransferase, encoded by Zm00027ab060140, Zm00027ab094030, Zm00027ab177920, Zm00027ab226460, Zm00027ab263380, Zm00027ab338110

Genes (21): Zm00027ab009890, Zm00027ab017690, Zm00027ab022800, Zm00027ab074380, Zm00027ab409730, Zm00027ab022950, Zm00027ab116780, Zm00027ab207230, Zm00027ab242010, Zm00027ab242070, Zm00027ab254040, Zm00027ab254050, Zm00027ab290940, Zm00027ab322950, Zm00027ab345460, Zm00027ab060140, Zm00027ab094030, Zm00027ab177920, Zm00027ab226460, Zm00027ab263380, Zm00027ab338110

Identifier: ILEUDEG-PWY
Pathway class: L-isoleucine Degradation
Linked pathways: propanoyl-CoA -> propanoyl CoA degradation I
Evidence in the reference record: computational

Summary (from the reference record of this pathway):
In plants the branched-chain amino acids, leucine, isoleucine and valine, can be broken down. The end products of the catabolic pathways, acetyl-CoA, propionyl-CoA and acetoacetate, enter the TCA cycle to generate energy. The branched-chain amino acids promote their own degradations, but only during seed germination, senescence, or under sugar starvation. It suggests the degradation pathways provide alternative carbon sources for the plant during severe conditions. In addition, the branched-chain amino acids and their derived alpha-keto acids are cytotoxic. Thus the degradation pathways may be an important detoxification mechanism to prevent their build-up. Degradation of the three branched-chain amino acids shares the same enzymes for the initial steps. All the Arabidopsis enzymes for leucine degradation have been detected in mitochondria [PMID 14764908], suggesting a mitochondrial location of the pathway. A few later step enzymes for isoleucine and valine degradation were not detected in this organelle. Rather, they were found in peroxisomes. It is possible that the degradation of isoleucine and valine spans mitochondria and peroxisomes in Arabidopsis [PMID 14764908]. In some other plants including mung bean and sunflower, isolated peroxisomes can convert labeled branched-chain amino acids to propionyl- and acetyl-CoAs. It indicates peroxisomes could be the sole location of branched-chain amino acid degradation pathways in certain species [PMID 16666252, 16667190].
